Organism: Microbacterium protaetiae. Proteins placed by automatic annotation (unreviewed entries).

Sub-pathway: UDP from UMP (UMPK route)
Step 1 of 1: UMP kinase (EC 2.7.4.22). Genes: pyrH (ET475_15020, A0A4P6EFU8)
  UMP + ATP = UDP + ADP [RHEA:24400]

Sub-pathway: CTP from UDP
Step 2 of 2: CTP synthase (glutamine hydrolyzing) (EC 6.3.4.2). Genes: pyrG (ET475_13220, A0A4P6EHB9)
  UTP + L-glutamine + ATP + H2O = CTP + L-glutamate + ADP + phosphate + 2 H(+) [RHEA:26426]
  L-glutamine + H2O = L-glutamate + NH4(+) [RHEA:15889]
  UTP + NH4(+) + ATP = CTP + ADP + phosphate + 2 H(+) [RHEA:16597]

Pathway: CTP biosynthesis via de novo pathway (pyrimidine metabolism) in Microbacterium protaetiae.
